ABC transporters - Pseudomonas soli
KEGG pathway pmos02010
Organism: Pseudomonas soli (Prokaryotes > Bacteria > other Gammaproteobacteria > Pseudomonas)
Projected from a reference pathway through KEGG orthologs, so not all of it need apply to this organism.
Only part of this genome's gene assignments is listed here.
Class: Environmental Information Processing > Membrane transport

The ATP-binding cassette (ABC) transporters form one of the largest known protein families, and are widespread in bacteria, archaea, and eukaryotes. They couple ATP hydrolysis to active transport of a wide variety of substrates such as ions, sugars, lipids, sterols, peptides, proteins, and drugs. The structure of a prokaryotic ABC transporter usually consists of three components; typically two integral membrane proteins each having six transmembrane segments, two peripheral proteins that bind and hydrolyze ATP, and a periplasmic (or lipoprotein) substrate-binding protein. Many of the genes for the three components form operons as in fact observed in many bacterial and archaeal genomes. On the other hand, in a typical eukaryotic ABC transporter, the membrane spanning protein and the ATP-binding protein are fused, forming a multi-domain protein with the membrane-spanning domain (MSD) and the nucleotide-binding domain (NBD).

## Interactions and regulation (reference wiring, genes placed by orthology)
- Sulfate/Thiosulfate is linked to the complex of O165_021920 [cysA] + O165_021925 [cysW] + O165_021930 [cysU] + O165_003940 [cysP] (relation type not given).
- Orthophosphate is linked to the complex of O165_022785 [pstB]/O165_023075 [pstB] + O165_022790 [pstA]/O165_023080 [pstA] + O165_022795 [pstC] + O165_012680 [pstS]/O165_022800 [pstS]/O165_023090 [pstS] (relation type not given).
- L-Lysine/L-Arginine/L-Ornithine is linked to the complex of O165_014005 [hisQ] + O165_014010 [hisM] + O165_014015 [hisP] (relation type not given).
- Orthophosphoric monoester is linked to the complex of O165_024035 [phnC]/O165_028365 [phnC] + O165_024045 [phnE]/O165_028370 [phnE]/O165_028375 [phnE] + O165_024040 [phnD]/O165_028360 [phnD] (relation type not given).
- L-Histidine is linked to the complex of O165_014015 [hisP] + O165_014005 [hisQ] + O165_014010 [hisM] + O165_014000 [hisJ] (relation type not given).
- Lipopolysaccharide is linked to the complex of O165_002725 [wzt] + O165_002720 [wzm] (relation type not given).
- Taurine is linked to the complex of tauB + O165_025050 [tauC] + tauA (relation type not given).
- Alkanesulfonate is linked to the complex of ssuB/O165_022230 [ssuB] + ssuC/O165_022225 [ssuC] + O165_022220 [ssuA]/O165_025080 [ssuA] (relation type not given).
- L-Glutamate/L-Aspartate is linked to the complex of O165_017040 [gltL] + O165_017030 [gltJ] + O165_017035 [gltK] + O165_017025 [gltI] (relation type not given).
- Fe3+ is linked to the complex of O165_016985 [afuC]/O165_021715 [afuC] + O165_020180 [afuB]/O165_021710 [afuB]/O165_022055 [afuB] + O165_020175 [afuA]/O165_021705 [afuA]/O165_022060 [afuA] (relation type not given).
- Molybdate is linked to the complex of O165_005850 [modC] + O165_005855 [modB] + O165_005860 [modA] (relation type not given).
- L-Cystine is linked to the complex of O165_025020 [tcyC] + O165_025025 [tcyB] + O165_021820 [tcyA]/O165_025030 [tcyA] (relation type not given).
- L-Amino acid is linked to the complex of glnQ + O165_028420 [aapM] + O165_028415 [aapQ] + O165_028410 [aapJ] (relation type not given).
- Lipoprotein is linked to the complex of O165_004650 [lolD] + O165_004645 [lolC_E_F]/O165_004655 [lolC_E_F] (relation type not given).
- Putrescine is linked to the complex of O165_021965 [potI] + O165_021975 [potG] + O165_008360 [potF] group (O165_008360 [potF], O165_013670 [potF], O165_014455 [potF], O165_018235 [potF], O165_021980 [potF], O165_021985 [potF], O165_022860 [potF], O165_027930 [potF]) + O165_021970 [potH] (relation type not given).
- L-Arginine/L-Ornithine is linked to the complex of O165_008950 [aotP]/O165_015755 [aotP] + O165_015765 [aotQ] + O165_008960 [aotM]/O165_015760 [aotM] + O165_008970 [aotJ]/O165_015770 [aotJ] (relation type not given).
- Lipopolysaccharide is linked to the complex of O165_028890 [lptB] + O165_018010 [lptG] + O165_018015 [lptF] (relation type not given).
- Heme is linked to the complex of O165_015295 [ccmA] + O165_015290 [ccmB] + O165_015285 [ccmC] (relation type not given).
- Maltose/Maltodextrin is linked to O165_006710 [malK]/O165_017865 [msmX] (relation type not given).
- Betaine/Choline/L-Proline is linked to the complex of O165_021535 [proV] + O165_008150 [proW]/O165_010040 [proW]/O165_021530 [proW] + O165_008155 [proX] group (O165_008155 [proX], O165_010045 [proX], O165_016080 [proX], O165_021485 [proX], O165_021525 [proX], O165_023910 [proX]) (relation type not given).
- Betaine/Choline/L-Proline is linked to the complex of O165_018260 [opuA] + O165_018245 [opuBD]/O165_018255 [opuBD] + O165_018250 [opuC] (relation type not given).
- Galactose oligosaccharide/Cyclomaltodextrin/Maltodextrin is linked to O165_006710 [malK]/O165_017865 [msmX] (relation type not given).
- L-Lysine/L-Arginine/L-Ornithine is linked to the complex of O165_021615 [putative lysine/arginine/ornithine/histidine/octopine transport system permease protein] + O165_021605 [putative lysine/arginine/ornithine/histidine/octopine transport system ATP-binding protein] + O165_021620 [putative lysine/arginine/ornithine/histidine/octopine transport system permease protein] + O165_021610 [putative lysine/arginine/ornithine/histidine/octopine transport system substrate-binding protein] (relation type not given).
- L-Valine/L-Leucine/L-Isoleucine is linked to the complex of O165_009745 [livF]/O165_016745 [livF]/O165_020070 [livF] + livG/O165_009750 [livG]/O165_020075 [livG] + livM/O165_020080 [livM] + O165_016730 [livH]/O165_020085 [livH] + O165_016725 [livK]/O165_020090 [livK] (relation type not given).
- Melibiose/Raffinose/Isomaltotriose is linked to O165_017865 [msmX] (relation type not given).
- Mannitol/D-Sorbitol is linked to the complex of O165_006710 [malK]/O165_017865 [msmX] + O165_006715 [smoG] + O165_006720 [smoF] + O165_006725 [smoE] (relation type not given).
- D-Methionine is linked to the complex of O165_022160 [metN]/O165_024415 [metN] + O165_022165 [metI]/O165_024410 [metI] + O165_021890 [metQ]/O165_022155 [metQ]/O165_024405 [metQ] (relation type not given).
- Urea is linked to the complex of O165_019985 [urtE] + O165_019980 [urtD] + O165_019975 [urtC] + O165_019970 [urtB] + O165_019965 [urtA] (relation type not given).
- Sucrose/Maltose/alpha,alpha-Trehalose is linked to O165_017865 [msmX] (relation type not given).
- Dipeptide/Heme/5-Aminolevulinate is linked to the complex of O165_018210 [dppF] + dppD + O165_018200 [dppC] + O165_018195 [dppB] + O165_018175 [dppA] group (O165_018175 [dppA], O165_018180 [dppA], O165_018190 [dppA], O165_022575 [dppA]) (relation type not given).
- alpha,alpha-Trehalose/Maltose is linked to O165_006710 [malK] (relation type not given).
- Cellobiose is linked to O165_017865 [msmX] (relation type not given).
- alpha-1,5-L-Arabinobiose/alpha-1,5-L-Arabinotriose/alpha-1,5-L-Arabinotetraose is linked to O165_017865 [msmX] (relation type not given).
- Chitobiose is linked to O165_017865 [msmX] (relation type not given).
- Phospholipid is linked to the complex of O165_024560 [mlaF]/O165_028915 [mlaF] + O165_024565 [mlaE]/O165_028920 [mlaE] + O165_028930 [mlaC] + O165_024555 [mlaD]/O165_028925 [mlaD] + O165_028935 [mlaB] (relation type not given).
- Vitamin B12 is linked to O165_026630 [btuF] (relation type not given).
- D-Glucose/D-Mannose is linked to the complex of O165_017865 [msmX] + O165_017870 [gtsC] + O165_017875 [gtsB] + O165_017880 [gtsA] (relation type not given).
- Zinc cation is linked to the complex of O165_012370 [znuC]/O165_024435 [znuC] + O165_012375 [znuB]/O165_024430 [znuB] + O165_009295 [znuA]/O165_012365 [znuA]/O165_024445 [znuA] (relation type not given).
- AI-2/D-Ribose/D-Xylose is linked to the complex of O165_012760 [rbsA] + O165_012755 [rbsC] + O165_012765 [rbsB] (relation type not given).

## Genes
- O165_009750: branched-chain amino acid ABC transporter substrate-binding protein [K01995]
- livG (O165_016740): leucine/isoleucine/valine transporter ATP-binding subunit [K01995]
- O165_020075: ABC transporter [K01995]
- O165_009745: ABC transporter [K01996]
- O165_016745: ABC transporter ATP-binding protein [K01996]
- O165_020070: ABC transporter ATP-binding protein [K01996]
- O165_016730: branched-chain amino acid transporter permease subunit LivH [K01997]
- O165_020085: branched-chain amino acid transporter permease subunit LivH [K01997]
- livM (O165_016735): leucine/isoleucine/valine transporter permease subunit [K01998]
- O165_020080: branched-chain amino acid ABC transporter permease [K01998]
- O165_016725: leucine ABC transporter substrate-binding protein [K01999]
- O165_020090: amino acid ABC transporter substrate-binding protein [K01999]
- O165_021535: ABC transporter ATP-binding protein [K02000; EC 7.6.2.9]
- O165_008150: ABC transporter permease [K02001]
- O165_010040: ABC transporter permease [K02001]
- O165_021530: ABC transporter permease [K02001]
- O165_008155: ABC transporter substrate-binding protein [K02002]
- O165_010045: histidine ABC transporter substrate-binding protein [K02002]
- O165_016080: glycine/betaine ABC transporter substrate-binding protein [K02002]
- O165_021485: glycine/betaine ABC transporter substrate-binding protein [K02002]
- O165_021525: glycine/betaine ABC transporter substrate-binding protein [K02002]
- O165_023910: glycine/betaine ABC transporter substrate-binding protein [K02002]
- O165_016985: iron ABC transporter ATP-binding protein [K02010; EC 7.2.2.7]
- O165_021715: sulfate ABC transporter ATP-binding protein [K02010; EC 7.2.2.7]
- O165_020180: iron ABC transporter permease [K02011]
- O165_021710: phosphonate ABC transporter permease [K02011]
- O165_022055: iron ABC transporter permease [K02011]
- O165_020175: iron ABC transporter substrate-binding protein [K02012]
- O165_021705: phosphonate ABC transporter substrate-binding protein [K02012]
- O165_022060: iron ABC transporter substrate-binding protein [K02012]
- O165_005850: molybdenum ABC transporter ATP-binding protein [K02017; EC 7.3.2.5]
- O165_005855: molybdenum ABC transporter permease [K02018]
- O165_005860: molybdate ABC transporter substrate-binding protein [K02020]
- O165_022785: phosphate ABC transporter ATP-binding protein [K02036; EC 7.3.2.1]
- O165_023075: hypothetical protein [K02036; EC 7.3.2.1]
- O165_022795: phosphate ABC transporter permease [K02037]
- O165_022790: phosphate ABC transporter permease [K02038]
- O165_023080: hypothetical protein [K02038]
- O165_012680: membrane protein [K02040]
- O165_022800: phosphate-binding protein [K02040]
- O165_023090: ABC transporter substrate-binding protein [K02040]
- O165_024035: phosphonate ABC transporter ATP-binding protein [K02041; EC 7.3.2.2]
- O165_028365: phosphonate ABC transporter [K02041; EC 7.3.2.2]
- O165_024045: phosphate ABC transporter permease [K02042]
- O165_028370: ABC transporter permease [K02042]
- O165_028375: phosphonate ABC transporter permease [K02042]
- O165_024040: phosphate ABC transporter substrate-binding protein [K02044]
- O165_028360: phosphonate ABC transporter substrate-binding protein [K02044]
- O165_021920: sulfate ABC transporter ATP-binding protein [K02045; EC 7.3.2.3]
- O165_021930: sulfate ABC transporter permease [K02046]
- O165_021925: sulfate ABC transporter permease [K02047]
- O165_003940: thiosulfate transporter subunit [K02048]
- O165_024560: iron ABC transporter ATP-binding protein [K02065]
- O165_028915: ABC transporter ATP-binding protein [K02065]
- O165_024565: ABC transporter permease [K02066]
- O165_028920: ABC transporter permease [K02066]
- O165_024555: ABC transporter permease [K02067]
- O165_028925: organic solvent ABC transporter substrate-binding protein [K02067]
- O165_022160: ABC transporter [K02071]
- O165_024415: methionine ABC transporter ATP-binding protein [K02071]
- O165_022165: ABC transporter permease [K02072]
- O165_024410: metal ABC transporter permease [K02072]
- O165_021890: methionine ABC transporter substrate-binding protein [K02073]
- O165_022155: methionine ABC transporter substrate-binding protein [K02073]
- O165_024405: methionine ABC transporter substrate-binding protein [K02073]
- O165_015295: cytochrome C biogenesis protein CcmA [K02193; EC 7.6.2.5]
- O165_015290: heme transporter [K02194]
- O165_015285: heme ABC transporter permease [K02195]
- O165_015280: hemagglutination activity protein [K02196]
- O165_021820: ABC transporter substrate-binding protein [K02424]
- O165_025030: cystine transporter subunit [K02424]
- O165_004945: ABC transporter ATP-binding protein [K02471]
- O165_004305: macrolide ABC transporter ATP-binding protein [K05685; EC 7.6.2.-]
- O165_008515: macrolide transporter [K05685; EC 7.6.2.-]
- O165_018250: glycine/betaine ABC transporter substrate-binding protein [K05845]
- O165_018245: glycine/betaine ABC transporter permease [K05846]
- O165_018255: choline ABC transporter permease [K05846]
- O165_018260: glycine/betaine ABC transporter ATP-binding protein [K05847; EC 7.6.2.9]
- O165_007840: cyclic peptide transporter [K06160]
- O165_026630: iron-hydroxamate ABC transporter substrate-binding protein [K06858]
- O165_028890: sugar ABC transporter ATP-binding protein [K06861; EC 7.5.2.5]
- O165_018015: permease [K07091]
- O165_028935: anti-sigma factor antagonist [K07122]
- O165_028930: toluene tolerance protein [K07323]
- O165_002720: ABC transporter [K09690]
- O165_002725: sugar ABC transporter [K09691; EC 7.5.2.14]
- O165_004645: cell division protein FtsX [K09808]
- O165_004655: multidrug ABC transporter substrate-binding protein [K09808]
- O165_004650: ABC transporter [K09810; EC 7.6.2.-]
- O165_021390: cell division protein FtsX [K09811]
- O165_021395: cell division protein FtsE [K09812]
- O165_009295: ABC transporter substrate-binding protein [K09815]
- O165_012365: ABC transporter substrate-binding protein [K09815]
- O165_024445: ABC transporter substrate-binding protein [K09815]
- O165_012375: zinc ABC transporter permease [K09816]
- O165_024430: membrane protein [K09816]
- O165_012370: manganese ABC transporter ATP-binding protein [K09817; EC 7.2.2.20]
- O165_024435: zinc ABC transporter ATP-binding protein [K09817; EC 7.2.2.20]
- O165_028410: amino acid ABC transporter substrate-binding protein [K09969]
- O165_028415: amino acid ABC transporter permease [K09970]
- O165_028420: amino acid ABC transporter permease [K09971]
- glnQ (O165_028425): glutamine ABC transporter ATP-binding protein [K09972; EC 7.4.2.1]
- O165_017025: ABC transporter [K10001]
- O165_017035: amino acid ABC transporter permease [K10002]
- O165_017030: amino acid ABC transporter permease [K10003]
- O165_017040: amino acid ABC transporter ATP-binding protein [K10004; EC 7.4.2.1]
- O165_025025: amino acid ABC transporter permease [K10009]
- O165_025020: amino acid ABC transporter ATP-binding protein [K10010; EC 7.4.2.1]
- O165_014000: ABC transporter substrate-binding protein [K10014]
- O165_014010: amino acid ABC transporter permease [K10015]
- O165_014005: amino acid ABC transporter permease [K10016]
- O165_014015: amino acid transporter [K10017; EC 7.4.2.1]
- O165_008970: ABC transporter substrate-binding protein [K10022]
- O165_015770: ABC transporter substrate-binding protein [K10022]
- O165_008960: amino acid ABC transporter permease [K10023]
- O165_015760: amino acid ABC transporter permease [K10023]
- O165_015765: ABC transporter [K10024]
- O165_008950: amino acid transporter [K10025; EC 7.4.2.1]
- O165_015755: amino acid transporter [K10025; EC 7.4.2.1]
- O165_006710: ABC transporter ATP-binding protein [K10111; EC 7.5.2.-]
- O165_017865: sugar ABC transporter ATPase [K10112; EC 7.5.2.-]
- O165_006725: sugar ABC transporter substrate-binding protein [K10227]
- O165_006720: sugar ABC transporter permease [K10228]
- O165_006715: mannitol ABC transporter permease [K10229]
- O165_012765: LacI family transcriptional regulator [K10439]
- O165_012755: ABC transporter permease [K10440]
- O165_012760: sugar ABC transporter ATPase [K10441; EC 7.5.2.7]
- tauB (O165_025055): taurine transporter ATP-binding subunit [K10831; EC 7.6.2.7]
- O165_008360: ABC transporter substrate-binding protein [K11073]
- O165_013670: spermidine/putrescine ABC transporter substrate-binding protein [K11073]
- O165_014455: ABC transporter substrate-binding protein [K11073]
- O165_018235: spermidine/putrescine ABC transporter substrate-binding protein [K11073]
- O165_021980: ABC transporter substrate-binding protein [K11073]
- O165_021985: spermidine/putrescine ABC transporter substrate-binding protein [K11073]
- O165_022860: ABC transporter substrate-binding protein [K11073]
- O165_027930: ABC transporter substrate-binding protein [K11073]
- O165_021965: spermidine/putrescine ABC transporter permease [K11074]
- O165_021970: spermidine/putrescine ABC transporter permease [K11075]
- O165_021975: transporter [K11076; EC 7.6.2.16]
- O165_020405: lipid transporter ATP-binding/permease [K11085; EC 7.5.2.6]
- O165_018010: permease [K11720]
- O165_019965: branched-chain amino acid ABC transporter substrate-binding protein [K11959]
- O165_019970: urea ABC transporter permease [K11960]
- O165_019975: amino acid ABC transporter permease [K11961]
- O165_019980: urea ABC transporter ATP-binding protein [K11962]
- O165_019985: urea ABC transporter ATP-binding protein [K11963]
- O165_018175: peptide ABC transporter substrate-binding protein [K12368]
- O165_018180: peptide ABC transporter substrate-binding protein [K12368]
- O165_018190: peptide ABC transporter substrate-binding protein [K12368]
- O165_022575: peptide ABC transporter substrate-binding protein [K12368]
- O165_018195: peptide ABC transporter permease [K12369]
- O165_018200: peptide transporter [K12370]
- dppD (O165_018205): peptide ABC transporter ATP-binding protein [K12371]
- O165_018210: peptide ABC transporter ATP-binding protein [K12372]
- O165_002970: peptidase [K12536]
- O165_015970: ABC transporter [K12541]
- O165_024890: ABC transporter [K12541]
- O165_010355: ABC transporter substrate-binding protein [K13893]
- O165_014380: ABC transporter substrate-binding protein [K13893]
- O165_014385: hypothetical protein [K13893]
- O165_010360: peptide ABC transporter permease [K13894]
- O165_014390: microcin ABC transporter permease [K13894]
- O165_010365: ABC transporter permease [K13895]
- O165_014395: ABC transporter permease [K13895]
- O165_014400: microcin ABC transporter ATP-binding protein [K13896]
- O165_009630: ABC transporter ATP-binding protein [K14698; EC 7.-.-.-]
- O165_009635: ABC transporter ATP-binding protein [K14699; EC 7.-.-.-]
- tauA (O165_025060): taurine ABC transporter substrate-binding protein [K15551]
- O165_025050: taurine ABC transporter permease [K15552]
- O165_022220: nitrate ABC transporter substrate-binding protein [K15553]
- O165_025080: ABC transporter substrate-binding protein [K15553]
- O165_022225: ABC transporter permease [K15554]
- ssuC (O165_025090): alkanesulfonate transporter permease subunit [K15554]
- O165_022230: ABC transporter ATP-binding protein [K15555; EC 7.6.2.14]
- ssuB (O165_025095): aliphatic sulfonates transport ATP-binding subunit [K15555; EC 7.6.2.14]
- O165_017880: sugar ABC transporter substrate-binding protein [K17315]
- O165_017875: sugar ABC transporter permease [K17316]
- O165_017870: sugar ABC transporter permease [K17317]
- O165_002380: multidrug ABC transporter ATP-binding protein [K18893]
- O165_007270: multidrug ABC transporter ATP-binding protein [K18893]
- O165_021610: amino acid ABC transporter [K23055]
- O165_021615: ABC transporter permease [K23056]
- O165_021620: ABC transporter permease [K23057]
- O165_021605: amino acid transporter [K23058; EC 7.4.2.1]
- O165_021935: ABC transporter permease [K23163]
